Pathway: Cationic antimicrobial peptide (CAMP) resistance - Mycobacterium paraterrae
KEGG pathway mpaa01503
Organism: Mycobacterium paraterrae (Prokaryotes > Bacteria > Actinomycetota > Mycobacterium)
The steps and any description are KEGG's general ones. This genome's genes are matched to them by orthology.
Class: Human Diseases > Drug resistance: antimicrobial

Genes:
MKK62_01015: Rv3717 family N-acetylmuramoyl-L-alanine amidase [K01448; EC 3.5.1.28]
MKK62_02950: Rv3717 family N-acetylmuramoyl-L-alanine amidase [K01448; EC 3.5.1.28]
MKK62_26320: N-acetylmuramoyl-L-alanine amidase [K01448; EC 3.5.1.28]
MKK62_06420: trypsin-like peptidase domain-containing protein [K04771; EC 3.4.21.107]
MKK62_00065: peptidylprolyl isomerase [K03767; EC 5.2.1.8]
